One subsystem of EMBL GEMs Bacillus alkalitelluris DSM 16976, a genome-scale metabolic model of Bacillus alkalitelluris DSM 16976: 11 reactions and 11 genes.
The model file names no subsystems; reactions are grouped by the subsystem or pathway that their identifiers have in BiGG, VMH, KEGG or MetaCyc, so a group may be only a fragment of its pathway.

1. 2-dehydro-3-deoxy-phosphogluconate aldolase, EC 4.1.2.55
   2-Dehydro-3-deoxy-D-gluconate 6-phosphate => Glyceraldehyde 3-phosphate + Pyruvate  (cytosol)
   Genes: WP_078542966.1

2. Transaldolase, EC 2.2.1.2
   Glyceraldehyde 3-phosphate + Sedoheptulose 7-phosphate <=> D-Erythrose 4-phosphate + D-Fructose 6-phosphate  (cytosol)
   Genes: WP_078544664.1

3. Sedoheptulose 1,7-bisphosphate D-glyceraldehyde-3-phosphate-lyase, EC 4.1.2.13
   Sedoheptulose 1,7-bisphosphate <=> Dihydroxyacetone phosphate + D-Erythrose 4-phosphate  (cytosol)

4. Transketolase, EC 2.2.1.1
   D-Erythrose 4-phosphate + D-Xylulose 5-phosphate <=> D-Fructose 6-phosphate + Glyceraldehyde 3-phosphate  (cytosol)
   Genes: WP_078549366.1 or (WP_078543688.1 and WP_078543690.1)

5. Transketolase, EC 2.2.1.1
   Alpha-D-Ribose 5-phosphate + D-Xylulose 5-phosphate <=> Glyceraldehyde 3-phosphate + Sedoheptulose 7-phosphate  (cytosol)
   Genes: WP_078549366.1 or (WP_078543688.1 and WP_078543690.1)

6. Phosphofructokinase (s7p), EC 2.7.1.11
   ATP + Sedoheptulose 7-phosphate => ADP + H+ + Sedoheptulose 1,7-bisphosphate  (cytosol)
   Genes: WP_078549368.1

7. Glucose 6-phosphate dehydrogenase, EC 1.1.1.49
   D-Glucose 6-phosphate + NADP+ <=> 6-phospho-D-glucono-1,5-lactone + H+ + NADPH  (cytosol)
   Genes: WP_078545891.1

8. Glucose 6 phosphate isomerase, EC 5.3.1.9
   D-Glucose 6-phosphate <=> Beta D glucose 6 phosphate  (cytosol)
   Genes: WP_078544298.1

9. Phosphogluconate dehydrogenase, EC 1.1.1.44
   6-Phospho-D-gluconate + NADP+ => CO2 + NADPH + D-Ribulose 5-phosphate  (cytosol)
   Genes: WP_078545888.1

10. Ribulose 5-phosphate 3-epimerase, EC 5.1.3.1
   D-Ribulose 5-phosphate <=> D-Xylulose 5-phosphate  (cytosol)
   Genes: WP_078547212.1

11. Ribose-5-phosphate isomerase, EC 5.3.1.6
   Alpha-D-Ribose 5-phosphate <=> D-Ribulose 5-phosphate  (cytosol)
   Genes: WP_078543422.1

Genes: WP_078542966.1, WP_078545891.1, WP_078544298.1, WP_078545888.1, WP_078549368.1, WP_078547212.1, WP_078543422.1, WP_078544664.1, WP_078549366.1, WP_078543688.1, WP_078543690.1

Subsystem: Pentose phosphate pathway